IMP biosynthesis via salvage pathway in Candidatus Pantoea soli

Class: Purine metabolism. Proteins placed by automatic annotation (unreviewed entries).

Sub-pathway: IMP from hypoxanthine
Step 1 of 1: hypoxanthine phosphoribosyltransferase (EC 2.4.2.8). Genes: D8B20_03485 (A0A518XAF3)
  GMP + diphosphate = guanine + 5-phospho-alpha-D-ribose 1-diphosphate [RHEA:25424]
  IMP + diphosphate = hypoxanthine + 5-phospho-alpha-D-ribose 1-diphosphate [RHEA:17973]

Sub-pathway: IMP from inosine
Step 1 of 1: inosine kinase (EC 2.7.1.73). Genes: gsk (D8B20_04795, A0A518XAN3)
  inosine + ATP = IMP + ADP + H(+) [RHEA:21140]
  guanosine + ATP = GMP + ADP + H(+) [RHEA:27710]
